Choline biosynthesis I

Organism: Cynara cardunculus var. scolymus
Source: Plant Reactome R-CCD-1119556; GO: choline biosynthetic process (GO:0042425)

Inferred computationally, by protein orthology, from the curated rice pathway; names of forms and residue numbers follow that pathway's proteins.

Parent pathway: Fatty acid and lipid metabolism

Steps in order:

(1) L-serine->ethanolamine+CO2
Reaction: L-Ser -> ETA + CO2
Compartment: cytosol
Catalyst: Ccrd_004498, carboxy-lyase activity (EC 4.1.1)
Where:
  L-Ser = L-serine zwitterion
  ETA = ethanolaminium(1+)
Followed by: step 2

(2) ethanolamine+ATP->phosphoryl-ethanolamine+ADP
Reaction: ETA + ATP -> PETA + ADP
Compartment: cytosol
Catalyst: Homologues of Ethanolamine kinase, ethanolamine kinase activity (EC 2.7.1.82)
Where:
  PETA = O-phosphoethanolamine
  Homologues of Ethanolamine kinase = any of Ccrd_020893, Ccrd_022175, Ccrd_025261
Followed by: step 3

(3) phosphoryl-ethanolamine+SAM->N-methylethanolamine phosphate+SAH
Reaction: PETA + AdoMet -> N-methylethanolamine phosphate + AdoHcy
Compartment: cytosol
Where:
  AdoMet = S-adenosyl-L-methionine zwitterion
  AdoHcy = S-adenosyl-L-homocysteine zwitterion
Followed by: step 4

(4) N-methylethanolamine phosphate+SAM->N-dimethylethanolamine phosphate+SAH
Reaction: N-methylethanolamine phosphate + AdoMet -> N,N-dimethylethanolamine phosphate + AdoHcy
Compartment: cytosol
Catalyst: Ccrd_013794, phosphoethanolamine N-methyltransferase activity (EC 2.1.1.103)
Followed by: step 5

(5) N-dimethylethanolamine phosphate+SAM->phosphoryl-choline+SAH
Reaction: N,N-dimethylethanolamine phosphate + AdoMet -> ChoP + AdoHcy
Compartment: cytosol
Where:
  ChoP = phosphocholine

Genes (5): Ccrd_004498, Ccrd_013794, Ccrd_020893, Ccrd_022175, Ccrd_025261